Citrate cycle (TCA cycle) - Pseudobutyrivibrio xylanivorans
KEGG pathway pxv00020
Organism: Pseudobutyrivibrio xylanivorans (Prokaryotes > Bacteria > Clostridia > Pseudobutyrivibrio)
Projected from a reference pathway through KEGG orthologs, so not all of it need apply to this organism.
Class: Metabolism > Carbohydrate metabolism

The citrate cycle (TCA cycle, Krebs cycle) is an important aerobic pathway for the final steps of the oxidation of carbohydrates and fatty acids. The cycle starts with acetyl-CoA, the activated form of acetate, derived from glycolysis and pyruvate oxidation for carbohydrates and from beta oxidation of fatty acids. The two-carbon acetyl group in acetyl-CoA is transferred to the four-carbon compound of oxaloacetate to form the six-carbon compound of citrate. In a series of reactions two carbons in citrate are oxidized to CO2 and the reaction pathway supplies NADH for use in the oxidative phosphorylation and other metabolic processes. The pathway also supplies important precursor metabolites including 2-oxoglutarate. At the end of the cycle the remaining four-carbon part is transformed back to oxaloacetate. According to the genome sequence data, many organisms seem to lack genes for the full cycle, but contain genes for specific segments.

Citrate cycle, first carbon oxidation, oxaloacetate => 2-oxoglutarate (module M00010, complete in this genome)
(1) Oxaloacetate + Acetyl-CoA <=> Citrate. Citrate + CoA <=> Acetyl-CoA + H2O + Oxaloacetate (R00351, EC 2.3.3.1). Catalysed by citrate synthase: FXF36_14150.
(2) Citrate <=> Isocitrate. Citrate <=> cis-Aconitate + H2O (R01325, EC 4.2.1.3). Catalysed by aconitate hydratase: FXF36_04680. Then: Isocitrate <=> cis-Aconitate + H2O (R01900, EC 4.2.1.3). Catalysed by aconitate hydratase: FXF36_04680. Alternatively: Citrate <=> Isocitrate (R01324, EC 4.2.1.3). Catalysed by aconitate hydratase: FXF36_04680.
(3) Isocitrate => 2-Oxoglutarate. Isocitrate + NADP+ <=> Oxalosuccinate + NADPH + H+ (R01899, EC 1.1.1.42). Catalysed by isocitrate dehydrogenase: FXF36_12740. Then: Oxalosuccinate <=> 2-Oxoglutarate + CO2 (R00268, EC 1.1.1.42). Catalysed by isocitrate dehydrogenase: FXF36_12740. Alternatively: Isocitrate + NADP+ <=> 2-Oxoglutarate + CO2 + NADPH + H+ (R00267, EC 1.1.1.42). Catalysed by isocitrate dehydrogenase: FXF36_12740.

Further reactions
* Fumarate <=> (S)-Malate. (S)-Malate <=> Fumarate + H2O (R01082, EC 4.2.1.2). Catalysed by fumarate hydratase subunit alpha: FXF36_04545; fumarate hydratase subunit beta: FXF36_04550.
* Pyruvate <=> Acetyl-CoA. 2 Reduced ferredoxin + Acetyl-CoA + CO2 + 2 H+ <=> 2 Oxidized ferredoxin + Pyruvate + CoA (R01196, EC 1.2.7.1). Catalysed by pyruvate-ferredoxin/flavodoxin oxidoreductase: nifJ (FXF36_07045), nifJ (FXF36_05870).
* Oxaloacetate => Phosphoenolpyruvate. ATP + Oxaloacetate <=> ADP + Phosphoenolpyruvate + CO2 (R00341, EC 4.1.1.49). Catalysed by phosphoenolpyruvate carboxykinase (ATP): pckA (FXF36_14145).

Modules complete in this genome
* Citrate cycle, first carbon oxidation, oxaloacetate => 2-oxoglutarate (M00010)
* Pyruvate oxidation, pyruvate => acetyl-CoA (M00307)
